Chlorella Ohadii GEM (fayazsoleymani/c_ohadii_GEM): sucrose degradation II (sucrose synthase)
Organism: Chlorella ohadii
4 reactions and 8 genes.
The model file names no subsystems; reactions are grouped by the subsystem or pathway that their identifiers have in BiGG, VMH, KEGG or MetaCyc, so a group may be only a fragment of its pathway.

- D-glucopyranose-6-phosphate → alpha-D-glucopyranose 1-phosphate in the cytoplasm. phosphoglucomutase;alpha-phosphoglucomutase (EC 5.4.2.2), encoded by KAI7841900.1 and KAI7844144.1.
- alpha-D-glucopyranose 1-phosphate + UTP + H+ → UDP-alpha-D-glucose + diphosphate in the cytoplasm. UDP-glucose pyrophosphorylase;UTPmdashglucose-1-phosphate uridylyltransferase;UTP-glucose-1-phosphate uridylyltransferase;UTP:glucose-1-phosphate uridylyltransferase;UDP-D-glucose pyrophosphorylase;UTP--glucose-1-phosphate uridylyltransferase;UDP-galactose/glucose pyrophosphorylase (EC 2.7.7.64, 2.7.7.9), encoded by (KAI7842572.1 and KAI7845109.1) or KAI7840151.1.
- beta-D-fructofuranose [cytoplasm] + UDP-alpha-D-glucose [cytoplasm] + 4.84316e-05 prot_KAI7840075.1 [0] → sucrose [cytoplasm] + UDP [cytoplasm] + H+ [cytoplasm]. sucrose synthase (EC 2.4.1.13), encoded by KAI7844549.1. Closed in the default model.
- D-glucopyranose-6-phosphate [cytoplasm] → pmet_PGLUCISOM-RXN [0]. glucose-6-phosphate isomerase;phosphoglucose isomerase;phosphohexose isomerase;glucose 6-phosphate isomerase;Glucose-6-phosphate isomerase (EC 5.3.1.9), encoded by KAI7835527.1 and KAI7837397.1. Closed in the default model.

Genes: KAI7842572.1, KAI7845109.1, KAI7840151.1, KAI7841900.1, KAI7844144.1, KAI7844549.1, KAI7835527.1, KAI7837397.1